# Phototransduction - fly - Mirounga angustirostris (Northern elephant seal)
KEGG pathway mano04745
Organism: Mirounga angustirostris (Northern elephant seal) (Eukaryotes > Animals > Mammals > Carnivora)
Derived from the reference map by orthology, which does not show that the pathway is active here.
Only part of this genome's gene assignments is listed here.
Class: Organismal Systems > Sensory system

## Interactions and regulation (reference wiring, genes placed by orthology)
* Key: -> activation, -| inhibition, => induced expression, =| repressed expression, --- binding, -+- dissociation, ..> indirect effect, -/- lost interaction, ... state change.
* CALM2 group (CALM2, CALML6, CALM1, 123837233 [CALM], 123839133 [CALM], 123854100 [CALM]) --- MYO3B/MYO3A
* MYO3B/MYO3A --- ACTB/ACTG1
* GNAQ -> PLCB1 group (PLCB1, PLCB4, PLCB3, PLCB2)
* PLCB1 group -> Diacylglycerol; D-myo-Inositol 1,4,5-trisphosphate
* Diacylglycerol -> 123853847 [PRKCA]
* 123853847 [PRKCA] -> TRPC4 (phosphorylation)
* D-myo-Inositol 1,4,5-trisphosphate -> ITPR1
* Arachidonate -> TRPC4
* Calcium cation -> 123853847 [PRKCA]
* Calcium cation --- CALM2 group
* Calcium cation ..> TRPC4

## Genes
* GRK3 (123852962): beta-adrenergic-receptor kinase [K00910; EC 2.7.11.15]
* GRK2 (123856907): beta-adrenergic-receptor kinase [K00910; EC 2.7.11.15]
* 123837233: calmodulin-like [K02183]
* 123839133: calmodulin-A-like [K02183]
* CALM2 (123851339): calmodulin-2 isoform X2 [K02183]
* 123854100: calmodulin-1-like [K02183]
* CALML6 (123860466): calmodulin-like protein 6 [K02183]
* CALM1 (123861860): calmodulin-1 [K02183]
* 123853847: classical protein kinase C alpha type [K02677; EC 2.7.11.13]
* CAMK2B (123835770): calcium/calmodulin-dependent protein kinase (CaM kinase) II [K04515; EC 2.7.11.17]
* CAMK2G (123846557): calcium/calmodulin-dependent protein kinase (CaM kinase) II [K04515; EC 2.7.11.17]
* CAMK2D (123848304): calcium/calmodulin-dependent protein kinase (CaM kinase) II [K04515; EC 2.7.11.17]
* CAMK2A (123863362): calcium/calmodulin-dependent protein kinase (CaM kinase) II [K04515; EC 2.7.11.17]
* GNAQ (123849583): guanine nucleotide-binding protein G(q) subunit alpha [K04634]
* ITPR1 (123833609): inositol 1,4,5-triphosphate receptor type 1 [K04958]
* TRPC4 (123839665): transient receptor potential cation channel subfamily C member 4 [K04967]
* ACTB (123844897): actin beta/gamma 1 [K05692]
* ACTG1 (123853674): actin beta/gamma 1 [K05692]
* PLCB1 (123851558): phosphatidylinositol phospholipase C, beta [K05858; EC 3.1.4.11]
* PLCB4 (123852066): phosphatidylinositol phospholipase C, beta [K05858; EC 3.1.4.11]
* PLCB3 (123857013): phosphatidylinositol phospholipase C, beta [K05858; EC 3.1.4.11]
* PLCB2 (123861347): phosphatidylinositol phospholipase C, beta [K05858; EC 3.1.4.11]
* MYO3B (123839105): myosin III [K08834; EC 2.7.11.1]
* MYO3A (123841467): myosin III [K08834; EC 2.7.11.1]
